Type X secretion system in Desulfocurvibacter africanus sub africanus Walvis Bay

Genome GCF_000212675.2 (Thermodesulfobacteriota); 1 of 6 orthologous groups present.

- ChiX, Type X secretion system peptidoglycan hydrolase component ChiX (COG6078): DESAF_RS15985 (WP_014261124.1, 237 aa)
Not found in this genome: ChiW (COG6077), ChiY (COG6079), ChiZ (COG6080), LydA (COG6081), ZliS (COG3926)
